Glutamate metabolism in Granulicella rosea DSM 18704
Subsystem of EMBL GEMs Granulicella rosea DSM 18704, a genome-scale metabolic model of Granulicella rosea DSM 18704. It holds 4 reactions and 5 genes.
The model file names no subsystems; reactions are grouped by the subsystem or pathway that their identifiers have in BiGG, VMH, KEGG or MetaCyc, so a group may be only a fragment of its pathway.

1. Glutamine synthetase (GLNS), EC 6.3.1.2
   ATP + L-Glutamate + Ammonium → ADP + L-Glutamine + H+ + Phosphate  (cytosol)
   Genes: WP_089408345.1 or WP_089408346.1

2. Glutamate synthase (NADPH) (GLUSy), EC 1.4.1.13
   2-Oxoglutarate + L-Glutamine + H+ + NADPH → 2 L-Glutamate + NADP+  (cytosol)
   Genes: WP_089407453.1 and WP_089407985.1

3. Glutamate dehydrogenase  NAD (GLUDxi), EC 1.4.1.4
   L-Glutamate + H2O + NAD+ → 2-Oxoglutarate + H+ + NADH + Ammonium  (cytosol)
   Genes: WP_089409328.1

4. Glutamate dehydrogenase (NADP) (GLUDy), EC 1.4.1.4
   L-Glutamate + H2O + NADP+ ⇌ 2-Oxoglutarate + H+ + NADPH + Ammonium  (cytosol)
   Genes: WP_089409328.1

Genes: WP_089408345.1, WP_089408346.1, WP_089409328.1, WP_089407453.1, WP_089407985.1